L-valine biosynthesis in Bordetella genomosp. 2

Class: Amino-acid biosynthesis. Proteins placed by automatic annotation (unreviewed entries).

Sub-pathway: L-valine from pyruvate
Step 1 of 4: acetolactate synthase (EC 2.2.1.6). Genes: CAL24_05195 (A0A261VZX3), CAL24_05200 (A0A261W0R4), CAL24_00185 (A0A261W8N8)
  2 pyruvate + H(+) = (2S)-2-acetolactate + CO2 [RHEA:25249]
Step 2 of 4: ketol-acid reductoisomerase (NADP(+)) (EC 1.1.1.86); ketol-acid reductoisomerase [NAD(P)(+)] (EC 1.1.1.383). Genes: ilvC (CAL24_05205, A0A261W178)
  (2R)-2,3-dihydroxy-3-methylbutanoate + NADP(+) = (2S)-2-acetolactate + NADPH + H(+) [RHEA:22068]
  (2R,3R)-2,3-dihydroxy-3-methylpentanoate + NADP(+) = (S)-2-ethyl-2-hydroxy-3-oxobutanoate + NADPH + H(+) [RHEA:13493]
Step 3 of 4: dihydroxy-acid dehydratase (EC 4.2.1.9). Genes: ilvD (CAL24_23085, A0A261V6E7), ilvD (CAL24_21445, A0A261V8A4), ilvD (CAL24_03165, A0A261W072)
  (2R,3R)-2,3-dihydroxy-3-methylpentanoate = (S)-3-methyl-2-oxopentanoate + H2O [RHEA:27694]
  (2R)-2,3-dihydroxy-3-methylbutanoate = 3-methyl-2-oxobutanoate + H2O [RHEA:24809]
Step 4 of 4: branched-chain-amino-acid transaminase (EC 2.6.1.42). Genes: ilvE (CAL24_04670, A0A261VYT0)
  L-leucine + 2-oxoglutarate = 4-methyl-2-oxopentanoate + L-glutamate [RHEA:18321]
  L-valine + 2-oxoglutarate = 3-methyl-2-oxobutanoate + L-glutamate [RHEA:24813]
  L-isoleucine + 2-oxoglutarate = (S)-3-methyl-2-oxopentanoate + L-glutamate [RHEA:24801]
Step 4 of 4: branched-chain-amino-acid transaminase (EC 2.6.1.42). Genes: CAL24_05820 (A0A261VZL1)
  L-isoleucine + 2-oxoglutarate = (S)-3-methyl-2-oxopentanoate + L-glutamate [RHEA:24801]
  L-valine + 2-oxoglutarate = 3-methyl-2-oxobutanoate + L-glutamate [RHEA:24813]
  L-leucine + 2-oxoglutarate = 4-methyl-2-oxopentanoate + L-glutamate [RHEA:18321]
